# RNA biosynthesis > transcriptional regulation > Homeobox  transcription factor superfamily > transcription factor (zf-HD)

Organism: Quercus lobata
Source: MapMan bin assignment (PLAZA 5.0)

Genes assigned to this bin (15):
- HB24 (homeobox protein 24)
- LOC115950926 (zinc-finger homeodomain protein 2-like)
- LOC115956820 (mini zinc finger protein 2-like)
- LOC115960413 (zinc-finger homeodomain protein 2-like)
- LOC115962082 (zinc-finger homeodomain protein 2-like)
- LOC115965473 (zinc-finger homeodomain protein 10-like)
- LOC115965534 (mini zinc finger protein 3-like)
- LOC115976871 (zinc-finger homeodomain protein 9-like)
- LOC115977657 (zinc-finger homeodomain protein 4-like)
- LOC115977725 (zinc-finger homeodomain protein 5-like)
- QL03p063413
- QL03p064027
- QL05p057029
- QL08p006654
- QL10p037799

Identifier: 15.5.3.12
Parent bin: RNA biosynthesis > transcriptional regulation > Homeobox  transcription factor superfamily
